Organism: Brassica napus
Source: MapMan bin assignment (PLAZA 5.0)

Genes assigned to this bin (6):
A01p17460, A05p01610, A10p14110, C01p21980, C04p01820, C09p48340

MapMan bin: RNA biosynthesis > transcriptional regulation > transcription factor (HRT)
Identifier: 15.5.40
Parent bin: RNA biosynthesis > transcriptional regulation
